EMBL GEMs Streptomyces varsoviensis NRRL ISP 5346: Inorganic Ion Transport and Metabolism
Organism: Streptomyces varsoviensis NRRL ISP 5346
33 reactions and 20 genes.
The model file names no subsystems; reactions are grouped by the subsystem or pathway that their identifiers have in BiGG, VMH, KEGG or MetaCyc, so a group may be only a fragment of its pathway.

- Arsenate + 2 Reduced glutathione -> Arsenite + Oxidized glutathione + H2O in the cytosol. Arsenate reductase (EC 1.20.4.1), encoded by WP_030890076.1.
- H+ [cytosol] + 2 Chloride [periplasm] -> 2 Chloride [cytosol] + H+ [periplasm]. Chloride transport out via proton antiport (2:1) (periplasm), no gene assigned.
- Co2+ [cytosol] + H+ [periplasm] -> H+ [cytosol] + Co2+ [periplasm]. Cobalt (Co+2) transport out via proton antiport (periplasm), encoded by WP_030880664.1 or WP_030891686.1.
- 4 Cu+ + 4 H+ + O2 -> 4 Cu2+ + 2 H2O in the periplasm. Cuprous Oxidase (Cu+1) (EC 1.16.3), encoded by WP_030875864.1 or WP_030876846.1.
- Enterochelin + UDPglucose -> H+ + UDP + Enterobactin monoglycosylated in the cytosol. Glycosyl transferase, encoded by WP_030891642.1.
- UDPglucose + Enterobactin monoglycosylated -> H+ + UDP + Salmochelin-S4 in the cytosol. Glycosyl transferase, encoded by WP_030891642.1.
- Reduced FMN + Isethionic acid + O2 -> FMN + Glycolaldehyde + H+ + H2O + Sulfite in the cytosol. FMNH2-dependent monooxygenase (EC 1.14.14.5), encoded by WP_030882718.1.
- Reduced FMN + Methanesulfonate + O2 -> Formaldehyde + FMN + H+ + H2O + Sulfite in the cytosol. FMNH2-dependent monooxygenase (methanesulfonate) (EC 1.14.14.5), encoded by WP_030882718.1.
- Ethanesulfonate + Reduced FMN + O2 -> Acetaldehyde + FMN + H+ + H2O + Sulfite in the cytosol. FMNH2-dependent monooxygenase (ethanesulfonate), encoded by WP_030882718.1.
- Butanesulfonate + Reduced FMN + O2 -> Butanal + FMN + H+ + H2O + Sulfite in the cytosol. FMNH2-dependent monooxygenase (butanesulfonate) (EC 1.14.14.5), encoded by WP_030882718.1.
- Reduced FMN + O2 + Sulfoacetate -> FMN + Glyoxylate + H+ + H2O + Sulfite in the cytosol. FMNH2-dependent monooxygenase (sulfoacetate), encoded by WP_030882718.1.
- Enterochelin [periplasm] + H+ [periplasm] -> H+ [cytosol] + Enterochelin [extracellular space]. Enterochelin transport (secretion periplasm), encoded by WP_030892263.1.
- ATP [cytosol] + H2O [cytosol] + Magnesium [periplasm] -> ADP [cytosol] + H+ [cytosol] + Magnesium [cytosol] + Phosphate [cytosol]. Magnesium (Mg+2) ABC transporter (ubtake, periplasm) (EC 3.6.3.2), encoded by WP_048831592.1 or WP_078644816.1.
- Mn2+ [cytosol] + H+ [periplasm] -> H+ [cytosol] + Mn2+ [periplasm]. Manganese (Mn+2) transport out via proton antiport (periplasm), encoded by WP_030880664.1 or WP_030891686.1.
- Sodium [cytosol] + 2 H+ [periplasm] -> 2 H+ [cytosol] + Sodium [periplasm]. Sodium proton antiporter (H:NA is 2) (periplasm), encoded by WP_078644213.1.
- Sodium [cytosol] + H+ [periplasm] -> H+ [cytosol] + Sodium [periplasm]. Sodium transport out via proton antiport (cytoplasm to periplasm), encoded by WP_030875981.1 or WP_030877466.1.
- Ammonium [periplasm] <-> Ammonium [cytosol]. Ammonia reversible transport (periplasm), spontaneous (no gene).
- Nitrite [cytosol] + Nitrate [periplasm] -> Nitrate [cytosol] + Nitrite [periplasm]. Nitrate transport in via nitrite antiport (periplasm), no gene assigned.
- Nitric oxide [periplasm] <-> Nitric oxide [cytosol]. NO transport (diffusion), spontaneous (no gene).
- O2 [periplasm] <-> O2 [cytosol]. O2 transport via diffusion (periplasm), spontaneous (no gene).
- H+ [periplasm] + Phosphate [periplasm] <-> H+ [cytosol] + Phosphate [cytosol]. Phosphate reversible transport via symport (periplasm), encoded by WP_030892272.1.
- H+ [periplasm] + Salmochelin-S4 [periplasm] -> H+ [cytosol] + Salmochelin-S4 [extracellular space]. Salmochelin S4 transport secretion periplasm, no gene assigned.
- H+ [periplasm] + Sulfate [periplasm] -> H+ [cytosol] + Sulfate [cytosol]. Sulfate transport in via proton symport (periplasm to cytoplasm), no gene assigned.
- Zinc [cytosol] + H+ [periplasm] -> H+ [cytosol] + Zinc [periplasm]. Zinc (Zn+2) transport out via proton antiport (periplasm), encoded by WP_030880664.1 or WP_030891686.1.
- Cadmium [cytosol] + H+ [periplasm] -> H+ [cytosol] + Cadmium [periplasm]. Cadmium (Cd+2) transport out via proton antiport (periplasm), encoded by WP_030880664.1 or WP_030891686.1.
- Cadmium [periplasm] -> Cadmium [cytosol]. Cadmium (+2) transport in via permease (no H+), no gene assigned.
- ATP [cytosol] + H2O [cytosol] + Fe2+ [periplasm] -> ADP [cytosol] + Fe2+ [cytosol] + H+ [cytosol] + Phosphate [cytosol]. Iron (II) transport via ABC system (periplasm), encoded by WP_030889899.1.
- Fe2+ [cytosol] + H+ [periplasm] -> H+ [cytosol] + Fe2+ [periplasm]. Iron (Fe+2) transport out via proton antiport (periplasm), encoded by WP_030880664.1.
- 4 Fe2+ + 4 H+ + O2 -> 4 Fe3+ + 2 H2O in the periplasm. Ferroxidase (EC 1.16.3.1), encoded by WP_030875864.1 or WP_030876846.1.
- H+ [periplasm] + Potassium [periplasm] -> H+ [cytosol] + Potassium [cytosol]. Potassium transport in via proton symport (periplasm), encoded by WP_030884274.1 or WP_030888589.1.
- Potassium [cytosol] + H+ [periplasm] -> H+ [cytosol] + Potassium [periplasm]. Potassium transport out via proton antiport (periplasm), encoded by WP_030875981.1.
- Nickel [cytosol] + H+ [periplasm] -> H+ [cytosol] + Nickel [periplasm]. Nickle (Ni+2) transport out via proton antiport (periplasm), encoded by WP_030880664.1 or WP_030891686.1.
- ATP [cytosol] + H2O [cytosol] + Nickel [periplasm] -> ADP [cytosol] + H+ [cytosol] + Nickel [cytosol] + Phosphate [cytosol]. Nickel transport via ABC system (uptake, periplasm) (EC 3.6.3.24), encoded by WP_078644816.1 or (WP_030888528.1 and WP_030888530.1 and WP_030888533.1).